476127 targets
Arabidopsis lyrata, PlantRegMap

Method: promoter motif matches that lie in conserved elements or pass the FunTFBS conservation filter

Targets with a functional binding site (FunTFBS) (29):
314809, 317012, 323529, 333188, 337821, 474325, 475077, 475298, 476549, 478044, 478504, 480439, 480688, 482347, 485304, 486992, 490996, 490998, 496217, 891500, 899102, 915141, 923153, 936528, 939592,
940644, 944272, 945284, 949934

Targets with a motif in a conserved element (163):
312525 316373 319530 320712 321975 326211 331419 346362 356397 470115 470899 470900 470916 470932 471206 471354 471868 472098 472192 472839 473006 473113 473474 474062 474063
474342 474512 474784 474951 475076 475428 475533 475560 475597 475606 475940 476098 476279 476280 476698 476911 476994 477083 477153 478278 478742 479030 479224 479225 479592
480033 481294 481311 481708 482332 482551 483467 483621 483769 484044 485217 485818 485991 486132 486708 486797 487804 487838 488223 488225 488746 488750 490143 490280 490379
490572 490575 490603 490773 490868 491506 491586 491637 491638 492151 492279 492373 492884 492947 493053 493119 493456 493457 493732 494386 494824 495043 495320 495362 495542
495948 496406 496408 496533 496535 496682 496747 496938 888523 891034 892891 894037 901512 904420 917356 917551 918173 918814 918978 919313 919562 920105 920748 920825 921531
922093 923621 926183 928405 928524 928972 929765 930053 930196 931982 932026 932206 932479 932743 934057 935132 935343 936442 937609 938656 938950 939382 939454 939455 940490
940794 941110 942373 943103 943543 944563 945445 945578 945589 947951 949280 951910 952182
